UMP biosynthesis via salvage pathway in Epicoccum nigrum

Class: Pyrimidine metabolism. Proteins placed by automatic annotation (unreviewed entries).

Sub-pathway: UMP from uridine
Step 1 of 1: uridine/cytidine kinase (EC 2.7.1.48). Genes: B5807_09204 (A0A1Y2LN92)
  uridine + ATP = UMP + ADP + H(+) [RHEA:16825]
  cytidine + ATP = CMP + ADP + H(+) [RHEA:24674]
